Pathway: One carbon pool by folate - Aggregatimonas sangjinii
KEGG pathway asag00670
Organism: Aggregatimonas sangjinii (Prokaryotes > Bacteria > Bacteroidota > Aggregatimonas)
Projected from a reference pathway through KEGG orthologs, so not all of it need apply to this organism.
Class: Metabolism > Metabolism of cofactors and vitamins

Methionine degradation (module M00035, complete in this genome):
1. L-Methionine => S-Adenosyl-L-methionine. Orthophosphate + Diphosphate + S-Adenosyl-L-methionine <=> ATP + L-Methionine + H2O (R00177, EC 2.5.1.6). Catalysed by S-adenosylmethionine synthetase: FGM00_02055.
2. S-Adenosyl-L-methionine => S-Adenosyl-L-homocysteine. S-Adenosyl-L-methionine + DNA cytosine <=> S-Adenosyl-L-homocysteine + 5-Methylcytosine in DNA (R04858, EC 2.1.1.37). Catalysed by DNA (cytosine-5)-methyltransferase 1: dcm (FGM00_07460), dcm (FGM00_17935), FGM00_19035.
3. S-Adenosyl-L-homocysteine => L-Homocysteine. S-Adenosyl-L-homocysteine + H2O <=> Adenosine + L-Homocysteine (R00192, EC 3.13.2.1). Catalysed by adenosylhomocysteinase: FGM00_19500.
4. L-Serine + L-Homocysteine => L-Cystathionine. L-Serine + L-Homocysteine <=> L-Cystathionine + H2O (R01290, EC 4.2.1.22). Catalysed by cystathionine beta-synthase: FGM00_08545, FGM00_13060.

C1-unit interconversion, prokaryotes (module M00140, partly present):
1. Tetrahydrofolate <=> 5,10-Methylenetetrahydrofolate. 5,10-Methylenetetrahydrofolate + Glycine + H2O <=> Tetrahydrofolate + L-Serine (R00945, EC 2.1.2.1). Catalysed by glycine hydroxymethyltransferase: FGM00_08970.
2. 5,10-Methylenetetrahydrofolate <=> 5,10-Methenyltetrahydrofolate. 5,10-Methylenetetrahydrofolate + NADP+ <=> 5,10-Methenyltetrahydrofolate + NADPH (R01220, EC 1.5.1.5). Catalysed by methylenetetrahydrofolate dehydrogenase (NADP+) / methenyltetrahydrofolate cyclohydrolase: FGM00_13240.
3. 5,10-Methenyltetrahydrofolate <=> 10-Formyltetrahydrofolate. 5,10-Methenyltetrahydrofolate + H2O <=> 10-Formyltetrahydrofolate + H+ (R01655, EC 3.5.4.9). Catalysed by methylenetetrahydrofolate dehydrogenase (NADP+) / methenyltetrahydrofolate cyclohydrolase: FGM00_13240.
4. 10-Formyltetrahydrofolate <=> Tetrahydrofolate. Reaction R00943. No gene is listed for this step.

Further reactions:
5-Methyltetrahydrofolate <=> Tetrahydrofolate. 5-Methyltetrahydrofolate + L-Homocysteine <=> Tetrahydrofolate + L-Methionine (R00946, EC 2.1.1.13). Catalysed by 5-methyltetrahydrofolate--homocysteine methyltransferase: FGM00_02305, FGM00_02310.
Tetrahydrofolate <=> 5,10-Methylenetetrahydrofolate. [Protein]-S8-aminomethyldihydrolipoyllysine + Tetrahydrofolate <=> Dihydrolipoylprotein + 5,10-Methylenetetrahydrofolate + Ammonia (R04125, EC 2.1.2.10). Catalysed by glycine cleavage system T protein (aminomethyltransferase): gcvT (FGM00_04510).
5,10-Methylenetetrahydrofolate <=> Dihydrofolate. dUMP + 5,10-Methylenetetrahydrofolate <=> Dihydrofolate + dTMP (R02101, EC 2.1.1.45). Catalysed by thymidylate synthase: FGM00_01995.
Dihydrofolate <=> Tetrahydrofolate. Tetrahydrofolate + NAD+ <=> Dihydrofolate + NADH + H+ (R00936, EC 1.5.1.3). Catalysed by dihydrofolate reductase: FGM00_01925.
Dihydrofolate <=> Tetrahydrofolate. Tetrahydrofolate + NADP+ <=> Dihydrofolate + NADPH + H+ (R00939, EC 1.5.1.3). Catalysed by dihydrofolate reductase: FGM00_01925.
5,10-Methylenetetrahydrofolate => 5-Methyltetrahydrofolate. 5-Methyltetrahydrofolate + NAD+ <=> 5,10-Methylenetetrahydrofolate + NADH + H+ (R07168, EC 1.5.1.54). Catalysed by methylenetetrahydrofolate reductase (NADH): metF (FGM00_02315).
5,10-Methenyltetrahydrofolate => Folinic acid. Folinic acid <=> 5,10-Methenyltetrahydrofolate + H2O (R02300, EC 2.1.2.10). Catalysed by glycine cleavage system T protein (aminomethyltransferase): gcvT.
Folinic acid => 5,10-Methenyltetrahydrofolate. ATP + Folinic acid + H+ <=> ADP + Orthophosphate + 5,10-Methenyltetrahydrofolate (R02301, EC 6.3.3.2). Catalysed by 5-formyltetrahydrofolate cyclo-ligase: FGM00_19115.
5,10-Methenyltetrahydrofolate => Tetrahydrofolate. 5'-Phosphoribosylglycinamide + 5,10-Methenyltetrahydrofolate + H2O <=> 5'-Phosphoribosyl-N-formylglycinamide + Tetrahydrofolate (R04326, EC 2.1.2.2). Catalysed by phosphoribosylglycinamide formyltransferase 1: FGM00_18720.
10-Formyltetrahydrofolate => Tetrahydrofolate. 10-Formyltetrahydrofolate + H2O <=> Formate + Tetrahydrofolate (R00944, EC 3.5.1.10). Catalysed by formyltetrahydrofolate deformylase: purU (FGM00_12275).
10-Formyltetrahydrofolate <=> Tetrahydrofolate. 10-Formyltetrahydrofolate + 5'-Phosphoribosylglycinamide <=> Tetrahydrofolate + 5'-Phosphoribosyl-N-formylglycinamide (R04325, EC 2.1.2.2). Catalysed by phosphoribosylglycinamide formyltransferase 1: FGM00_18720.
10-Formyltetrahydrofolate <=> Tetrahydrofolate. 10-Formyltetrahydrofolate + 1-(5'-Phosphoribosyl)-5-amino-4-imidazolecarboxamide <=> Tetrahydrofolate + 1-(5'-Phosphoribosyl)-5-formamido-4-imidazolecarboxamide (R04560, EC 2.1.2.3). Catalysed by phosphoribosylaminoimidazolecarboxamide formyltransferase / IMP cyclohydrolase: purH (FGM00_00850).
Folate => Tetrahydrofolate. Tetrahydrofolate + 2 NAD+ <=> Folate + 2 NADH + 2 H+ (R00937, EC 1.5.1.3). Catalysed by dihydrofolate reductase: FGM00_01925.
Folate => Tetrahydrofolate. Tetrahydrofolate + 2 NADP+ <=> Folate + 2 NADPH + 2 H+ (R00940, EC 1.5.1.3). Catalysed by dihydrofolate reductase: FGM00_01925.
Folate <=> Dihydrofolate. Dihydrofolate + NAD+ <=> Folate + NADH + H+ (R02235, EC 1.5.1.3). Catalysed by dihydrofolate reductase: FGM00_01925.
Folate <=> Dihydrofolate. Dihydrofolate + NADP+ <=> Folate + NADPH + H+ (R02236, EC 1.5.1.3). Catalysed by dihydrofolate reductase: FGM00_01925.

Other genes on the map:
gcvP (FGM00_13730): aminomethyl-transferring glycine dehydrogenase [K00281; EC 1.4.4.2]
lpdA (FGM00_04145): dihydrolipoyl dehydrogenase [K00382; EC 1.8.1.4]
lpdA (FGM00_08275): dihydrolipoyl dehydrogenase [K00382; EC 1.8.1.4]
gcvH (FGM00_14175): glycine cleavage system protein GcvH [K02437]

Modules complete in this genome:
Methionine degradation (M00035)
Glycine cleavage system (M00621)
